A KEGG organism pathway
Organism: Bison bison bison (American bison) (Eukaryotes > Animals > Mammals > Artiodactyla)
Genes are placed on KEGG's reference pathway by orthology. The organism may not use every step.

## Interactions and regulation (reference wiring, genes placed by orthology)
DLL4/DLL1/DLL3 activates NOTCH3.
NOTCH3 activates the complex of MAML3/MAML1/MAML2 + RBPJ/RBPJL and the complex of NFKB1 + RELA.
The complex of NFKB1 + RELA induces expression of IFNG.
The complex of MAML3/MAML1/MAML2 + RBPJ/RBPJL induces expression of TBX21.
IFNG activates IFNGR1/IFNGR2.
IFNGR1/IFNGR2 activates STAT1.
IFNGR1/IFNGR2 binds JAK1/JAK2.
STAT1 induces expression of TBX21, IFNG and IL12RB1/IL12RB2.
IL12A/IL12B activates IL12RB1/IL12RB2.
IL12RB1/IL12RB2 activates STAT4.
IL12RB1/IL12RB2 binds JAK2 and TYK2.
STAT4 induces expression of TBX21, IFNG and IL12RB1/IL12RB2.
CD4 binds LCK.
LCK activates ZAP70.
ZAP70 activates LAT.
LAT activates PLCG1.
PLCG1 activates D-myo-Inositol 1,4,5-trisphosphate and Diacylglycerol.
Diacylglycerol activates PRKCQ.
PRKCQ indirectly activates CHUK/IKBKB.
CHUK/IKBKB phosphorylates NFKBIB/NFKBIA/NFKBIE.
Calcium cation activates PPP3CC group (PPP3CC, PPP3CA, PPP3CB, PPP3R2, PPP3R1).
PPP3CC group activates NFATC2/NFATC1/NFATC3 by dephosphorylation.
NFATC2/NFATC1/NFATC3 induces expression of TBX21, IFNG, IL12RB1/IL12RB2, GATA3, IL2RA, IL4R, IL4, IL2, IL5 and IL13.
104992400 [MHC2] group (104992400 [MHC2], 104992401 [MHC2], 104992404 [MHC2], 104992405 [MHC2], 104992406 [MHC2], 104994876 [MHC2], 104994877 [MHC2], 104994878 [MHC2], 104994880 [MHC2], 104994886 [MHC2], 104994887 [MHC2], 104994891 [MHC2], 104998661 [MHC2]) activates the complex of 104983199 [TRBV]/104999482 [TRBV] + CD247.
The complex of 104983199 [TRBV]/104999482 [TRBV] + CD247 binds ZAP70.
MAPK3/104995620 [ERK] activates FOS by phosphorylation.
FOS induces expression of TBX21, IFNG, IL12RB1/IL12RB2, GATA3, IL2RA, IL4R, IL4, IL2, IL5 and IL13.
NFKB1/RELA dissociates from NFKBIB/NFKBIA/NFKBIE.
NFKB1/RELA induces expression of TBX21, IFNG, IL12RB1/IL12RB2, GATA3, IL2RA, IL4R, IL4, IL2, IL5 and IL13.
IL2 activates IL2RA/IL2RB.
IL2RA/IL2RB activates 104990787 [STAT5A]/104990788 [STAT5B].
IL2RA/IL2RB binds JAK1/JAK3.
104990787 [STAT5A]/104990788 [STAT5B] induces expression of GATA3, IL2RA, IL4R, IL4 and IL2.
MAPK12 group (MAPK12, MAPK11, MAPK14, MAPK13) activates JUN by phosphorylation.
JUN induces expression of TBX21, IFNG, IL12RB1/IL12RB2, GATA3, IL2RA, IL4R, IL4, IL2, IL5 and IL13.
MAPK9/MAPK10/MAPK8 activates JUN by phosphorylation.
IL4 activates IL4R.
IL4R activates STAT6.
IL4R binds JAK1/JAK3.
STAT6 induces expression of GATA3, IL2RA, IL4R, IL4 and IL2.
GATA3 induces expression of GATA3, IL2RA, IL4R, IL4, IL2, IL5, IL13 and MAF.
GATA3 inhibits TBX21.
GATA3 represses expression of IL12RB1/IL12RB2.
TBX21 induces expression of IFNG and IL12RB1/IL12RB2.
TBX21 represses expression of GATA3 and IL4.
TBX21 binds RUNX3.
JAG1 activates NOTCH2/105001803 [NOTCH1].
NOTCH2/105001803 [NOTCH1] activates the complex of MAML3/MAML1/MAML2 + RBPJ/RBPJL.
The complex of MAML3/MAML1/MAML2 + RBPJ/RBPJL induces expression of GATA3 and IL4.
MAF induces expression of IL2RA, IL4R and IL4.

## Genes
PLCG1 (104980493): LOW QUALITY PROTEIN: 1-phosphatidylinositol 4,5-bisphosphate phosphodiesterase gamma-1 [K01116; EC 3.1.4.11]
NFKB1 (104994637): nuclear factor NF-kappa-B p105 subunit isoform X1 [K02580]
NFKBIB (104995325): NF-kappa-B inhibitor beta [K02581]
105001803: Notch 1 [K02599]
PPP3CC (104992549): serine/threonine-protein phosphatase 2B catalytic subunit gamma isoform isoform X1 [K04348; EC 3.1.3.16]
PPP3CA (104994644): serine/threonine-protein phosphatase 2B catalytic subunit alpha isoform [K04348; EC 3.1.3.16]
PPP3CB (104997505): serine/threonine-protein phosphatase 2B catalytic subunit beta isoform isoform X1 [K04348; EC 3.1.3.16]
MAPK3 (104986748): mitogen-activated protein kinase 3 [K04371; EC 2.7.11.24]
104995620: mitogen-activated protein kinase 1 [K04371; EC 2.7.11.24]
FOS (105000057): proto-oncogene c-Fos [K04379]
MAPK9 (104981526): mitogen-activated protein kinase 9 isoform X1 [K04440; EC 2.7.11.24]
MAPK10 (104992939): mitogen-activated protein kinase 10 isoform X1 [K04440; EC 2.7.11.24]
MAPK8 (104998999): mitogen-activated protein kinase 8 isoform X1 [K04440; EC 2.7.11.24]
MAPK12 (104981967): mitogen-activated protein kinase 12 [K04441; EC 2.7.11.24]
MAPK11 (104981977): mitogen-activated protein kinase 11 [K04441; EC 2.7.11.24]
MAPK14 (104994938): mitogen-activated protein kinase 14 isoform X1 [K04441; EC 2.7.11.24]
MAPK13 (104994939): mitogen-activated protein kinase 13 [K04441; EC 2.7.11.24]
NFATC1 (104999550): nuclear factor of activated T-cells, cytoplasmic 1 [K04446]
JAK2 (105003509): tyrosine-protein kinase JAK2 [K04447; EC 2.7.10.2]
JUN (105000175): transcription factor AP-1 [K04448]
CHUK (105002719): inhibitor of nuclear factor kappa-B kinase subunit alpha isoform X1 [K04467; EC 2.7.11.10]
IFNG (104989779): interferon gamma [K04687]
NFKBIA (104985237): NF-kappa-B inhibitor alpha [K04734]
RELA (104987029): transcription factor p65 [K04735]
IL12RB1 (104992690): interleukin-12 receptor subunit beta-1 isoform X1 [K05063]
IL12RB2 (104996166): interleukin-12 receptor subunit beta-2 isoform X1 [K05064]
IL2RA (104986784): interleukin-2 receptor subunit alpha isoform X1 [K05068]
IL2RB (105003412): interleukin-2 receptor subunit beta [K05069]
IL4R (104986596): interleukin-4 receptor subunit alpha isoform X1 [K05071]
IFNGR1 (104991667): interferon gamma receptor 1 [K05132]
IFNGR2 (105004619): interferon gamma receptor 2 [K05133]
IL12A (104988502): interleukin-12 subunit alpha [K05406]
IL12B (104999734): interleukin-12 subunit beta [K05425]
IL5 (105005561): interleukin-5 [K05428]
IL2 (105003236): interleukin-2 [K05429]
IL4 (105005564): interleukin-4 [K05430]
IL13 (105005563): interleukin-13 [K05435]
LCK (104986377): tyrosine-protein kinase Lck [K05856; EC 2.7.10.2]
NFKBIE (105005194): NF-kappa-B inhibitor epsilon [K05872]
DLL4 (104994422): delta [K06051]
DLL1 (104994857): delta [K06051]
DLL3 (104995344): delta [K06051]
JAG1 (104984488): protein jagged-1 [K06052]
RBPJ (104988570): recombining binding protein suppressor of hairless [K06053]
RBPJL (104998446): recombining binding protein suppressor of hairless [K06053]
MAML3 (104981304): mastermind [K06061]
MAML1 (104981753): mastermind [K06061]
MAML2 (105004504): mastermind [K06061]
PPP3R2 (104992083): calcineurin subunit B type 2 [K06268]
PPP3R1 (104992445): calcineurin subunit B type 1 [K06268]
CD3D (104981365): T-cell surface glycoprotein CD3 delta chain [K06450]
CD3E (104981364): T-cell surface glycoprotein CD3 epsilon chain [K06451]
CD3G (104981366): T-cell surface glycoprotein CD3 gamma chain [K06452]
CD247 (104992961): T-cell surface glycoprotein CD3 zeta chain isoform X1 [K06453]
CD4 (104992179): T-cell surface glycoprotein CD4 isoform X1 [K06454]
104992400: SLA class II histocompatibility antigen, DQ haplotype D alpha chain-like [K06752]
104992401: DLA class II histocompatibility antigen, DR-1 beta chain-like [K06752]
104992404: HLA class II histocompatibility antigen, DRB1-1 beta chain-like isoform X1 [K06752]
104992405: HLA class II histocompatibility antigen, DR alpha chain [K06752]
104992406: boLa class II histocompatibility antigen, DQB*0101 beta chain-like [K06752]
104994876: DLA class II histocompatibility antigen, DR-1 beta chain-like isoform X1 [K06752]
104994877: SLA class II histocompatibility antigen, DQ haplotype D alpha chain-like isoform X1 [K06752]
104994878: rano class II histocompatibility antigen, A beta chain-like isoform X1 [K06752]
104994880: HLA class II histocompatibility antigen, DO beta chain isoform X1 [K06752]
104994886: HLA class II histocompatibility antigen, DM beta chain [K06752]
104994887: HLA class II histocompatibility antigen, DM alpha chain [K06752]
104994891: HLA class II histocompatibility antigen, DO alpha chain [K06752]
104998661: HLA class II histocompatibility antigen, DQ alpha 2 chain-like [K06752]
IKBKB (104993223): inhibitor of nuclear factor kappa-B kinase subunit beta isoform X1 [K07209; EC 2.7.11.10]
ZAP70 (104980820): tyrosine-protein kinase ZAP-70 isoform X1 [K07360; EC 2.7.10.2]
LAT (104986605): linker for activation of T-cells family member 1 isoform X1 [K07362]
MAF (104996576): transcription factor Maf [K09035]
RUNX3 (104981245): runt-related transcription factor 3 [K09279]
TBX21 (104990565): T-box protein 21 [K10166]
104983199: T-cell receptor beta chain V region [K10785]
104999482: T-cell receptor beta chain V region [K10785]
JAK1 (104988726): tyrosine-protein kinase JAK1 [K11217; EC 2.7.10.2]
JAK3 (104992684): tyrosine-protein kinase JAK3 [K11218; EC 2.7.10.2]
TYK2 (104979826): non-receptor tyrosine-protein kinase TYK2 [K11219; EC 2.7.10.2]
STAT1 (105003595): signal transducer and activator of transcription 1-alpha/beta isoform X1 [K11220]
STAT4 (105003594): signal transducer and activator of transcription 4 [K11222]
104990787: signal transducer and activator of transcription 5A [K11223]
104990788: signal transducer and activator of transcription 5B [K11224]
STAT6 (104988112): signal transducer and activator of transcription 6 [K11225]
NFATC2 (104985118): LOW QUALITY PROTEIN: nuclear factor of activated T-cells, cytoplasmic 2 [K17332]
NFATC3 (104996751): nuclear factor of activated T-cells, cytoplasmic 3 [K17333]
GATA3 (104998121): GATA-binding protein 3 [K17895]
PRKCQ (104998130): protein kinase C theta type [K18052; EC 2.7.11.13]
NOTCH2 (104983369): Notch 2 [K20994]
NOTCH3 (104984327): Notch 3 [K20995]

This pathway is Th1 and Th2 cell differentiation - Bison bison bison (American bison).
KEGG pathway bbis04658
Class: Organismal Systems > Immune system
